Organism: Poseidonocella pacifica. Proteins placed by automatic annotation (unreviewed entries).

Sub-pathway: D-glyceraldehyde 3-phosphate and glycerone phosphate from D-glucose
Step 2 of 4: glucose-6-phosphate isomerase (EC 5.3.1.9). Genes: pgi (SAMN05421688_1221, A0A1I0WBW7)
  alpha-D-glucose 6-phosphate = beta-D-fructose 6-phosphate [RHEA:11816]

Sub-pathway: D-glyceraldehyde 3-phosphate from glycerone phosphate
Step 1 of 1: triose-phosphate isomerase (EC 5.3.1.1). Genes: tpiA (SAMN05421688_2134, A0A1I0XCK6)
  D-glyceraldehyde 3-phosphate = dihydroxyacetone phosphate [RHEA:18585]

Sub-pathway: pyruvate from D-glyceraldehyde 3-phosphate
Step 2 of 5: phosphoglycerate kinase (EC 2.7.2.3). Genes: pgk (SAMN05421688_0818, A0A1I0VN90)
  (2R)-3-phosphoglycerate + ATP = (2R)-3-phospho-glyceroyl phosphate + ADP [RHEA:14801]
Step 3 of 5: phosphoglycerate mutase (2,3-diphosphoglycerate-dependent) (EC 5.4.2.11); phosphoglycerate mutase (2,3-diphosphoglycerate-independent) (EC 5.4.2.12). Genes: gpmI (SAMN05421688_1192, A0A1I0WBC4)
  (2R)-2-phosphoglycerate = (2R)-3-phosphoglycerate [RHEA:15901]
Step 4 of 5: phosphopyruvate hydratase (EC 4.2.1.11). Genes: eno (SAMN05421688_0718, A0A1I0VJZ9)
  (2R)-2-phosphoglycerate = phosphoenolpyruvate + H2O [RHEA:10164]
Step 5 of 5: pyruvate kinase (EC 2.7.1.40). Genes: SAMN05421688_2372 (A0A1I0XMX2)
  pyruvate + ATP = phosphoenolpyruvate + ADP + H(+) [RHEA:18157]

Pathway: glycolysis (carbohydrate degradation) in Poseidonocella pacifica.
